Organism: Eucalyptus grandis
Source: MapMan bin assignment (MapMan 3, Phytozome 201)

Genes assigned to this bin (1):
- galactose

MapMan bin: cell wall degradation
Identifier: 10.2.1005
Parent bin: cell wall > cellulose synthesis
